One subsystem of AGORA2 Lactobacillus gasseri MV 22, a genome-scale metabolic model of Lactobacillus gasseri MV 22, version 2.01: 5 reactions and 1 gene.
Reactions are grouped by the subsystem they have in other AGORA2 strains.

1. Isoleucine Transaminase, EC 2.6.1.42
   2-Oxoglutarate + L-isoleucine ⇌ 3-methyl-2-oxopentanoate + L-glutamate  (cytoplasm)
   Rhea 24804; KEGG R02199; MetaNetX MNXR96228

2. 2-oxoisovalerate dehydrogenase (acylating; 3-methyl-2-oxopentanoate), EC 1.2.1.25
   3-methyl-2-oxopentanoate + Coenzyme A + Nicotinamide adenine dinucleotide → 2-methylbutanoyl-CoA(4-) + Carbon dioxide + Nicotinamide adenine dinucleotide - reduced  (cytoplasm)
   MetaNetX MNXR79602

3. Leucine Transaminase, EC 2.6.1.42, 2.6.1.6, 2.6.1.67
   2-Oxoglutarate + L-leucine ⇌ 4-methyl-2-oxopentanoate + L-glutamate  (cytoplasm)
   Rhea 18324; KEGG R01090; MetaNetX MNXR96229

4. 2-oxoisovalerate dehydrogenase (acylating; 4-methyl-2-oxopentaoate), EC 1.2.1.25
   4-methyl-2-oxopentanoate + Coenzyme A + Nicotinamide adenine dinucleotide ⇌ Carbon dioxide + Isovaleryl-CoA + Nicotinamide adenine dinucleotide - reduced  (cytoplasm)
   MetaNetX MNXR3955

5. 2-Methylacetyl-CoA thiolase, EC 2.3.1.16
   2-methylacetoacetyl-CoA(4-) + Coenzyme A → Acetyl-CoA + Propanoyl-CoA  (cytoplasm)
   Genes: Lactobacillus_gasseri_MV_22__.RAST.CDS.464
   MetaNetX MNXR342

Subsystem: Valine, leucine, and isoleucine metabolism